L-homocysteine biosynthesis in Sphingomonas carotinifaciens

Class: Amino-acid biosynthesis. Proteins placed by automatic annotation (unreviewed entries).

Sub-pathway: L-homocysteine from S-adenosyl-L-homocysteine
Step 1 of 1: adenosylhomocysteinase (EC 3.13.2.1). Genes: ahcY (SAMN05216557_102185, A0A1G7ICB8)
  S-adenosyl-L-homocysteine + H2O = L-homocysteine + adenosine [RHEA:21708]
